# Protein modification > glycosylation > N-linked glycosylation > dolichol-phosphate-linked oligosaccharide precursor assembly > alpha-1,2-mannosyltransferase (ALG9)

Organism: Populus trichocarpa
Source: MapMan bin assignment (PLAZA 5.0)

Genes assigned to this bin (1):
- LOC7455950 (dol-P-Man:Man(6)GlcNAc(2)-PP-Dol alpha-1,2-mannosyltransferase)

Identifier: 18.1.1.4.8
Parent bin: Protein modification > glycosylation > N-linked glycosylation > dolichol-phosphate-linked oligosaccharide precursor assembly
